A KEGG organism pathway
Organism: Poecilia latipinna (sailfin molly) (Eukaryotes > Animals > Fishes > other Teleostei)
The steps and any description are KEGG's general ones. This genome's genes are matched to them by orthology.

## Genes
  mrpl1 (106946761): large subunit ribosomal protein L1 [K02863]
  mrpl10 (106945419): large subunit ribosomal protein L10 [K02864]
  rpl10a (106960467): large subunit ribosomal protein L10Ae [K02865]
  rpl10 (106949567): large subunit ribosomal protein L10e [K02866]
  mrpl11 (106965210): large subunit ribosomal protein L11 [K02867]
  rpl11 (106951927): large subunit ribosomal protein L11e [K02868]
  rpl12 (106949314): large subunit ribosomal protein L12e [K02870]
  mrpl13 (106960459): large subunit ribosomal protein L13 [K02871]
  rpl13a (106945616): large subunit ribosomal protein L13Ae [K02872]
  rpl13 (106947936): large subunit ribosomal protein L13e [K02873]
  mrpl14 (106959259): large subunit ribosomal protein L14 [K02874]
  rpl14 (106957480): large subunit ribosomal protein L14e [K02875]
  mrpl15 (106945091): large subunit ribosomal protein L15 [K02876]
  rpl15 (106941230): large subunit ribosomal protein L15e [K02877]
  mrpl16 (106955598): large subunit ribosomal protein L16 [K02878]
  mrpl17 (106960425): large subunit ribosomal protein L17 [K02879]
  rpl17 (106935996): large subunit ribosomal protein L17e [K02880]
  mrpl18 (106946850): large subunit ribosomal protein L18 [K02881]
  rpl18a (106954102): large subunit ribosomal protein L18Ae [K02882]
  106953503: large subunit ribosomal protein L18e [K02883]
  rpl18 (106957065): large subunit ribosomal protein L18e [K02883]
  mrpl19 (106961063): large subunit ribosomal protein L19 [K02884]
  mrpl2 (106963893): large subunit ribosomal protein L2 [K02886]
  mrpl20 (106960350): large subunit ribosomal protein L20 [K02887]
  mrpl21 (106958127): large subunit ribosomal protein L21 [K02888]
  rpl21 (106937220): large subunit ribosomal protein L21e [K02889]
  mrpl23 (106962059): large subunit ribosomal protein L23 [K02892]
  rpl23a (106955044): large subunit ribosomal protein L23Ae [K02893]
  rpl23 (106935643): large subunit ribosomal protein L23e [K02894]
  mrpl24 (106958744): large subunit ribosomal protein L24 [K02895]
  rsl24d1 (106938403): large subunit ribosomal protein L24e [K02896]
  rpl24 (106955364): large subunit ribosomal protein L24e [K02896]
  rpl26 (106953469): large subunit ribosomal protein L26e [K02898]
  mrpl27 (106958768): large subunit ribosomal protein L27 [K02899]
  rpl27a (106939072): large subunit ribosomal protein L27Ae [K02900]
  rpl27 (106962432): large subunit ribosomal protein L27e [K02901]
  mrpl28 (106939191): large subunit ribosomal protein L28 [K02902]
  rpl28 (106963322): large subunit ribosomal protein L28e [K02903]
  rpl29 (106947077): large subunit ribosomal protein L29e [K02905]
  mrpl3 (106953942): large subunit ribosomal protein L3 [K02906]
  mrpl30 (106948796): large subunit ribosomal protein L30 [K02907]
  rpl31 (106950968): large subunit ribosomal protein L31e [K02910]
  mrpl32 (106964245): large subunit ribosomal protein L32 [K02911]
  rpl32 (106934915): large subunit ribosomal protein L32e [K02912]
  mrpl33 (106935053): large subunit ribosomal protein L33 [K02913]
  mrpl34 (106965005): large subunit ribosomal protein L34 [K02914]
  rpl34 (106946572): large subunit ribosomal protein L34e [K02915]
  mrpl35 (106956958): large subunit ribosomal protein L35 [K02916]
  rpl35a (106951510): large subunit ribosomal protein L35Ae [K02917]
  rpl35 (106953221): large subunit ribosomal protein L35e [K02918]
  106946118: 39S ribosomal protein L36, mitochondrial-like [K02919]
  rpl36 (106938671): large subunit ribosomal protein L36e [K02920]
  rpl37a (106964912): large subunit ribosomal protein L37Ae [K02921]
  rpl37 (106963317): large subunit ribosomal protein L37e [K02922]
  106940246: large subunit ribosomal protein L39e [K02924]
  rpl39 (106945473): large subunit ribosomal protein L39e [K02924]
  rpl3l (106948145): large subunit ribosomal protein L3e [K02925]
  rpl3 (106962427): large subunit ribosomal protein L3e [K02925]
  mrpl4 (106958131): large subunit ribosomal protein L4 [K02926]
  uba52 (106944929): ubiquitin-60S ribosomal protein L40 [K02927]
  rpl36a (106949972): large subunit ribosomal protein L44e [K02929]
  rpl4 (106956368): large subunit ribosomal protein L4e [K02930]
  rpl6 (106956809): large subunit ribosomal protein L6e [K02934]
  mrpl12 (106946605): large subunit ribosomal protein L7/L12 [K02935]
  rpl7a (106964891): 60S ribosomal protein L7a [K02936]
  rpl7 (106955668): large subunit ribosomal protein L7e [K02937]
  rpl8 (106964237): large subunit ribosomal protein L8e [K02938]
  mrpl9 (106958728): large subunit ribosomal protein L9 [K02939]
  rpl9 (106947388): large subunit ribosomal protein L9e [K02940]
  rplp0 (106956983): large subunit ribosomal protein LP0 [K02941]
  rplp1 (106957789): large subunit ribosomal protein LP1 [K02942]
  mrps10 (106946706): small subunit ribosomal protein S10 [K02946]
  rps10 (106952246): small subunit ribosomal protein S10e [K02947]
  mrps11 (106957999): small subunit ribosomal protein S11 [K02948]
  rps11 (106960503): small subunit ribosomal protein S11e [K02949]
  mrps12 (106941074): small subunit ribosomal protein S12 [K02950]
  rps12 (106945796): small subunit ribosomal protein S12e [K02951]
  rps13 (106964269): small subunit ribosomal protein S13e [K02953]
  mrps14 (106948983): small subunit ribosomal protein S14 [K02954]
  rps14 (106948564): small subunit ribosomal protein S14e [K02955]
  mrps15 (106948808): small subunit ribosomal protein S15 [K02956]
  rps15a (106943001): small subunit ribosomal protein S15Ae [K02957]
  rps15 (106950994): small subunit ribosomal protein S15e [K02958]
  mrps16 (106964229): small subunit ribosomal protein S16 [K02959]
  rps16 (106945390): small subunit ribosomal protein S16e [K02960]
  mrps17 (106950043): small subunit ribosomal protein S17 [K02961]
  mrps18a (106956484): small subunit ribosomal protein S18 [K02963]
  mrps18c (106963698): small subunit ribosomal protein S18 [K02963]
  rps18 (106958247): small subunit ribosomal protein S18e [K02964]
  106960542: 40S ribosomal protein S19 [K02966]
  mrps2 (106963226): small subunit ribosomal protein S2 [K02967]
  rps20 (106962076): small subunit ribosomal protein S20e [K02969]
  mrps21 (106954685): small subunit ribosomal protein S21 [K02970]
  rps21 (106935861): small subunit ribosomal protein S21e [K02971]
  rps23 (106950021): small subunit ribosomal protein S23e [K02973]
  rps24 (106944657): small subunit ribosomal protein S24e [K02974]
  rps26 (106954773): small subunit ribosomal protein S26e [K02976]
  rps27a (106938606): ubiquitin-40S ribosomal protein S27a [K02977]
  106939900: 40S ribosomal protein S27-like [K02978]
  106948676: 40S ribosomal protein S27-like [K02978]
  rps28 (106950989): small subunit ribosomal protein S28e [K02979]
  rps29 (106955547): small subunit ribosomal protein S29e [K02980]
  rps2 (106948147): small subunit ribosomal protein S2e [K02981]
  faua (106949875): ubiquitin-like protein fubi and ribosomal protein S30 [K02983]
  106937427: small subunit ribosomal protein S3Ae [K02984]
  rps3a (106949055): small subunit ribosomal protein S3Ae [K02984]
  rps3 (106963174): small subunit ribosomal protein S3e [K02985]
  rps4x (106950505): small subunit ribosomal protein S4e [K02987]
  mrps5 (106954753): small subunit ribosomal protein S5 [K02988]
  rps5 (106958226): small subunit ribosomal protein S5e [K02989]
  mrps6 (106952562): small subunit ribosomal protein S6 [K02990]
  rps6 (106948263): small subunit ribosomal protein S6e [K02991]
  mrps7 (106938544): small subunit ribosomal protein S7 [K02992]
  rps7 (106956056): small subunit ribosomal protein S7e [K02993]
  rps8a (106953179): small subunit ribosomal protein S8e [K02995]
  mrps9 (106962636): small subunit ribosomal protein S9 [K02996]
  rps9 (106953520): small subunit ribosomal protein S9e [K02997]
  rack1 (106962575): guanine nucleotide-binding protein subunit beta-2-like 1 [K14753]
  mrpl58 (106952092): peptidyl-tRNA hydrolase ICT1, mitochondrial [K15033; EC 3.1.1.29]
  mrps18b (106938077): small subunit ribosomal protein S18b, mitochondrial [K16174]
  aurkaip1 (106954302): aurora kinase A-interacting protein (small subunit ribosomal protein S38) [K16830]
  mrps22 (106952837): small subunit ribosomal protein S22 [K17401]
  mrps24 (106948129): small subunit ribosomal protein S24 [K17403]
  mrps25 (106934918): small subunit ribosomal protein S25 [K17404]
  mrps26 (106956675): small subunit ribosomal protein S26 [K17405]
  mrps28 (106961197): small subunit ribosomal protein S28 [K17407]
  dap3 (106964215): small subunit ribosomal protein S29 [K17408]
  mrps30 (106953104): small subunit ribosomal protein S30 [K17409]
  mrps31 (106959576): small subunit ribosomal protein S31 [K17410]
  mrps33 (106943062): small subunit ribosomal protein S33 [K17411]
  mrps34 (106957421): small subunit ribosomal protein S34 [K17412]
  mrps35 (106959250): small subunit ribosomal protein S35 [K17413]
  kgd4 (106956822): small subunit ribosomal protein S36 [K17414]
  mrpl37 (106936905): large subunit ribosomal protein L37 [K17418]
  mrpl38 (106935295): large subunit ribosomal protein L38 [K17419]
  mrpl39 (106958317): large subunit ribosomal protein L39 [K17420]
  mrpl41 (106956158): large subunit ribosomal protein L41 [K17422]
  mrpl42 (106953801): large subunit ribosomal protein L42 [K17423]
  mrpl43 (106943825): large subunit ribosomal protein L43 [K17424]
  mrpl44 (106945691): large subunit ribosomal protein L44 [K17425; EC 3.1.26.-]
  mrpl46 (106953784): large subunit ribosomal protein L46 [K17427]
  mrpl47 (106961792): large subunit ribosomal protein L47 [K17428]
  mrpl48 (106937945): large subunit ribosomal protein L48 [K17429]
  mrpl51 (106955768): large subunit ribosomal protein L51 [K17432]
  mrpl52 (106944751): large subunit ribosomal protein L52 [K17433]
  ptcd3 (106940581): pentatricopeptide repeat domain-containing protein 3 (small subunit ribosomal protein S39) [K17659]

Name of this pathway: Ribosome - Poecilia latipinna (sailfin molly)
KEGG pathway plai03010
Class: Genetic Information Processing > Translation
